MapMan bin: Protein homeostasis > ubiquitin-proteasome system > ubiquitin-fold protein conjugation > ubiquitin conjugation (ubiquitylation) > polyubiquitination > Ubc13-Uev1 conjugating E2 complex
Species: Brassica oleracea
Database: MapMan bin assignment (PLAZA 5.0)
Identifier: 19.2.2.1.5.1
Parent bin: Protein homeostasis > ubiquitin-proteasome system > ubiquitin-fold protein conjugation > ubiquitin conjugation (ubiquitylation) > polyubiquitination
Child terms with annotated genes: Protein homeostasis > ubiquitin-proteasome system > ubiquitin-fold protein conjugation > ubiquitin conjugation (ubiquitylation) > polyubiquitination > Ubc13-Uev1 conjugating E2 complex > component Ubc13 (5); Protein homeostasis > ubiquitin-proteasome system > ubiquitin-fold protein conjugation > ubiquitin conjugation (ubiquitylation) > polyubiquitination > Ubc13-Uev1 conjugating E2 complex > component Uev1 (7)

Protein homeostasis > ubiquitin-proteasome system > ubiquitin-fold protein conjugation > ubiquitin conjugation (ubiquitylation) > polyubiquitination > Ubc13-Uev1 conjugating E2 complex > component Ubc13 (5):
BolC2t07359H, BolC4t25266H, BolC6t37461H, BolC8t50676H, BolC9t58017H

Protein homeostasis > ubiquitin-proteasome system > ubiquitin-fold protein conjugation > ubiquitin conjugation (ubiquitylation) > polyubiquitination > Ubc13-Uev1 conjugating E2 complex > component Uev1 (7):
BolC2t08845H, BolC4t25628H, BolC5t30945H, BolC6t36845H, BolC7t42573H, BolC8t49820H, BolC8t50400H
